Myo-inositol degradation into D-glucuronate in Lineolata rhizophorae

Class: Polyol metabolism. Proteins placed by automatic annotation (unreviewed entries).

Sub-pathway: D-glucuronate from myo-inositol
Step 1 of 1: inositol oxygenase (EC 1.13.99.1). Genes: BDY21DRAFT_160523 (A0A6A6P8S3)
  myo-inositol + O2 = D-glucuronate + H2O + H(+) [RHEA:23696]
